A KEGG organism pathway
Organism: Burkholderia orbicola (Prokaryotes > Bacteria > Betaproteobacteria > Burkholderia)
Derived from the reference map by orthology, which does not show that the pathway is active here.

Interactions and regulation (reference wiring, genes placed by orthology)
  Key: -> activation, -| inhibition, => induced expression, =| repressed expression, --- binding, -+- dissociation, ..> indirect effect, -/- lost interaction, ... state change.
  Sulfate/Thiosulfate is linked to the complex of Bcenmc03_1581 [cysA] + Bcenmc03_1580 [cysW] + Bcenmc03_1579 [cysU] + Bcenmc03_2966 [cysP] (relation type not given)
  Orthophosphate is linked to the complex of Bcenmc03_1274 [pstB] + Bcenmc03_1273 [pstA] + Bcenmc03_1272 [pstC] + Bcenmc03_1271 [pstS] (relation type not given)
  L-Lysine/L-Arginine/L-Ornithine is linked to the complex of Bcenmc03_0134 [argT] group (Bcenmc03_0134 [argT], Bcenmc03_0821 [argT], Bcenmc03_1163 [argT], Bcenmc03_3685 [argT], Bcenmc03_4845 [argT], Bcenmc03_4899 [argT], Bcenmc03_6551 [argT]) + Bcenmc03_1153 [hisQ]/Bcenmc03_2409 [hisQ]/Bcenmc03_3796 [hisQ] + Bcenmc03_1154 [hisM]/Bcenmc03_2410 [hisM]/Bcenmc03_3795 [hisM] + Bcenmc03_1155 [hisP]/Bcenmc03_2411 [hisP]/Bcenmc03_3794 [hisP] (relation type not given)
  L-Glutamine is linked to the complex of Bcenmc03_3439 [glnQ] + Bcenmc03_3440 [glnP] + Bcenmc03_3441 [glnH] (relation type not given)
  L-Histidine is linked to the complex of Bcenmc03_1155 [hisP]/Bcenmc03_2411 [hisP]/Bcenmc03_3794 [hisP] + Bcenmc03_1153 [hisQ]/Bcenmc03_2409 [hisQ]/Bcenmc03_3796 [hisQ] + Bcenmc03_1154 [hisM]/Bcenmc03_2410 [hisM]/Bcenmc03_3795 [hisM] + Bcenmc03_2408 [hisJ]/Bcenmc03_4610 [hisJ] (relation type not given)
  Taurine is linked to the complex of Bcenmc03_2895 [tauB] + Bcenmc03_2894 [tauC] + Bcenmc03_2896 [tauA] (relation type not given)
  Alkanesulfonate is linked to the complex of Bcenmc03_0052 [ssuB] group (Bcenmc03_0052 [ssuB], Bcenmc03_1540 [ssuB], Bcenmc03_2000 [ssuB], Bcenmc03_3265 [ssuB], Bcenmc03_3505 [ssuB], Bcenmc03_6193 [ssuB], Bcenmc03_6344 [ssuB]) + Bcenmc03_0051 [ssuC] group (Bcenmc03_0051 [ssuC], Bcenmc03_1539 [ssuC], Bcenmc03_1999 [ssuC], Bcenmc03_3264 [ssuC], Bcenmc03_3503 [ssuC], Bcenmc03_3504 [ssuC], Bcenmc03_3991 [ssuC], Bcenmc03_3992 [ssuC], Bcenmc03_6194 [ssuC], Bcenmc03_6343 [ssuC]) + Bcenmc03_0053 [ssuA] group (Bcenmc03_0053 [ssuA], Bcenmc03_1521 [ssuA], Bcenmc03_1998 [ssuA], Bcenmc03_3263 [ssuA], Bcenmc03_3267 [ssuA], Bcenmc03_3498 [ssuA], Bcenmc03_3502 [ssuA], Bcenmc03_3510 [ssuA], Bcenmc03_3930 [ssuA], Bcenmc03_3990 [ssuA], Bcenmc03_5629 [ssuA], Bcenmc03_5871 [ssuA], Bcenmc03_6192 [ssuA], Bcenmc03_6201 [ssuA], Bcenmc03_6342 [ssuA], Bcenmc03_6677 [ssuA]) (relation type not given)
  L-Glutamate/L-Aspartate is linked to the complex of Bcenmc03_0639 [gltL] + Bcenmc03_0637 [gltJ] + Bcenmc03_0638 [gltK] + Bcenmc03_0636 [gltI]/Bcenmc03_2190 [gltI] (relation type not given)
  Octopine/Nopaline is linked to the complex of Bcenmc03_6594 [occP] + Bcenmc03_6596 [occQ] + Bcenmc03_6595 [occM] + Bcenmc03_6597 [occT] (relation type not given)
  Fe3+ is linked to the complex of Bcenmc03_1181 [afuC]/Bcenmc03_3275 [afuC] + Bcenmc03_1182 [afuB]/Bcenmc03_3161 [afuB]/Bcenmc03_3274 [afuB] + Bcenmc03_1183 [afuA]/Bcenmc03_3159 [afuA]/Bcenmc03_3273 [afuA] (relation type not given)
  Molybdate is linked to the complex of Bcenmc03_3669 [modC] + Bcenmc03_3668 [modB] + Bcenmc03_3667 [modA]/Bcenmc03_6262 [modA] (relation type not given)
  L-Cystine is linked to the complex of Bcenmc03_3154 [tcyC] + Bcenmc03_1528 [tcyB]/Bcenmc03_3155 [tcyB] + Bcenmc03_0433 [tcyA]/Bcenmc03_1529 [tcyA]/Bcenmc03_3156 [tcyA] (relation type not given)
  Putrescine is linked to the complex of Bcenmc03_1764 [potI]/Bcenmc03_3018 [potI] + Bcenmc03_1766 [potG]/Bcenmc03_3016 [potG] + Bcenmc03_1767 [potF]/Bcenmc03_3015 [potF] + Bcenmc03_1765 [potH]/Bcenmc03_3017 [potH] (relation type not given)
  2-Aminoethylphosphonate is linked to the complex of Bcenmc03_4971 [phnV] + Bcenmc03_4969 [phnT] + Bcenmc03_4968 [phnS] + Bcenmc03_4970 [phnU] (relation type not given)
  Maltose/Maltodextrin is linked to Bcenmc03_2615 [malK] group (Bcenmc03_2615 [malK], Bcenmc03_4579 [malK], Bcenmc03_0932 [msmX], Bcenmc03_4383 [msmX], Bcenmc03_6964 [msmX]) (relation type not given)
  Betaine/Choline/L-Proline is linked to the complex of Bcenmc03_5107 [proV] + Bcenmc03_5108 [proW] + Bcenmc03_5110 [proX] group (Bcenmc03_5110 [proX], Bcenmc03_5209 [proX], Bcenmc03_5214 [proX], Bcenmc03_5232 [proX]) (relation type not given)
  Betaine/Choline/L-Proline is linked to the complex of Bcenmc03_5139 [opuA]/Bcenmc03_6584 [opuA] + Bcenmc03_5138 [opuBD] group (Bcenmc03_5138 [opuBD], Bcenmc03_5140 [opuBD], Bcenmc03_6581 [opuBD], Bcenmc03_6583 [opuBD]) + Bcenmc03_5141 [opuC]/Bcenmc03_6582 [opuC] (relation type not given)
  Galactose oligosaccharide/Cyclomaltodextrin/Maltodextrin is linked to Bcenmc03_2615 [malK] group (relation type not given)
  L-Lysine/L-Arginine/L-Ornithine is linked to the complex of Bcenmc03_6801 [putative lysine/arginine/ornithine/histidine/octopine transport system permease protein] + Bcenmc03_6799 [putative lysine/arginine/ornithine/histidine/octopine transport system ATP-binding protein] + Bcenmc03_6802 [putative lysine/arginine/ornithine/histidine/octopine transport system permease protein] + Bcenmc03_6800 [putative lysine/arginine/ornithine/histidine/octopine transport system substrate-binding protein] (relation type not given)
  L-Valine/L-Leucine/L-Isoleucine is linked to the complex of Bcenmc03_0102 [livF] group (Bcenmc03_0102 [livF], Bcenmc03_0109 [livF], Bcenmc03_1395 [livF], Bcenmc03_2519 [livF], Bcenmc03_3934 [livF], Bcenmc03_5272 [livF], Bcenmc03_6245 [livF], Bcenmc03_6571 [livF]) + Bcenmc03_0108 [livG] group (Bcenmc03_0108 [livG], Bcenmc03_0101 [livG], Bcenmc03_1394 [livG], Bcenmc03_2520 [livG], Bcenmc03_3935 [livG], Bcenmc03_5271 [livG], Bcenmc03_6244 [livG], Bcenmc03_6572 [livG]) + Bcenmc03_3936 [livH] group (Bcenmc03_3936 [livH], Bcenmc03_0105 [livM], Bcenmc03_0108 [livG], Bcenmc03_1393 [livM], Bcenmc03_2521 [livM], Bcenmc03_5270 [livM], Bcenmc03_6243 [livM], Bcenmc03_6573 [livM]) + Bcenmc03_0104 [livH] group (Bcenmc03_0104 [livH], Bcenmc03_0107 [livH], Bcenmc03_1392 [livH], Bcenmc03_2522 [livH], Bcenmc03_3936 [livH], Bcenmc03_5269 [livH], Bcenmc03_6242 [livH], Bcenmc03_6574 [livH]) + Bcenmc03_0103 [livK] group (Bcenmc03_0103 [livK], Bcenmc03_0106 [livK], Bcenmc03_0129 [livK], Bcenmc03_0260 [livK], Bcenmc03_1141 [livK], Bcenmc03_2279 [livK], Bcenmc03_2482 [livK], Bcenmc03_3401 [livK], Bcenmc03_3428 [livK], Bcenmc03_3937 [livK], Bcenmc03_4030 [livK], Bcenmc03_4047 [livK], Bcenmc03_4954 [livK], Bcenmc03_4960 [livK], Bcenmc03_5268 [livK], Bcenmc03_5905 [livK], Bcenmc03_5995 [livK], Bcenmc03_6241 [livK], Bcenmc03_6575 [livK], Bcenmc03_6628 [livK]) (relation type not given)
  Melibiose/Raffinose/Isomaltotriose is linked to Bcenmc03_0932 [msmX]/Bcenmc03_4383 [msmX]/Bcenmc03_6964 [msmX] (relation type not given)
  Mannitol/D-Sorbitol is linked to the complex of Bcenmc03_2615 [malK] group + Bcenmc03_2617 [smoG] + Bcenmc03_2618 [smoF] + Bcenmc03_2619 [smoE] (relation type not given)
  D-Methionine is linked to the complex of Bcenmc03_1018 [metN]/Bcenmc03_4931 [metN] + Bcenmc03_1019 [metI]/Bcenmc03_4932 [metI] + Bcenmc03_1020 [metQ] group (Bcenmc03_1020 [metQ], Bcenmc03_2844 [metQ], Bcenmc03_3974 [metQ], Bcenmc03_4843 [metQ], Bcenmc03_4929 [metQ]) (relation type not given)
  Urea is linked to the complex of Bcenmc03_0876 [urtE] group (Bcenmc03_0876 [urtE], Bcenmc03_4262 [urtE], Bcenmc03_5672 [urtE], Bcenmc03_5903 [urtE]) + Bcenmc03_5902 [urtC] group (Bcenmc03_5902 [urtC], Bcenmc03_0877 [urtD], Bcenmc03_4263 [urtD], Bcenmc03_5671 [urtD]) + Bcenmc03_0878 [urtC] group (Bcenmc03_0878 [urtC], Bcenmc03_4264 [urtC], Bcenmc03_5670 [urtC], Bcenmc03_5902 [urtC]) + Bcenmc03_0879 [urtB] group (Bcenmc03_0879 [urtB], Bcenmc03_4265 [urtB], Bcenmc03_5669 [urtB], Bcenmc03_5901 [urtB]) + Bcenmc03_0880 [urtA] group (Bcenmc03_0880 [urtA], Bcenmc03_4261 [urtA], Bcenmc03_5668 [urtA], Bcenmc03_5900 [urtA]) (relation type not given)
  Sucrose/Maltose/alpha,alpha-Trehalose is linked to Bcenmc03_0932 [msmX]/Bcenmc03_4383 [msmX]/Bcenmc03_6964 [msmX] (relation type not given)
  Oligopeptide is linked to the complex of Bcenmc03_4734 [oppF] + Bcenmc03_4733 [oppD] + Bcenmc03_4732 [oppC] + Bcenmc03_4731 [oppB] + Bcenmc03_4730 [oppA] (relation type not given)
  Dipeptide/Heme/5-Aminolevulinate is linked to the complex of Bcenmc03_3060 [dppF] + Bcenmc03_3061 [dppD] + Bcenmc03_3062 [dppC] + Bcenmc03_3063 [dppB] + Bcenmc03_2938 [dppA]/Bcenmc03_3064 [dppA]/Bcenmc03_3508 [dppA] (relation type not given)
  alpha,alpha-Trehalose/Maltose is linked to Bcenmc03_2615 [malK]/Bcenmc03_4579 [malK] (relation type not given)
  Glutathione is linked to the complex of Bcenmc03_3354 [gsiA] + Bcenmc03_3351 [gsiD] + Bcenmc03_3352 [gsiC] + Bcenmc03_3353 [gsiB] (relation type not given)
  Cellobiose is linked to Bcenmc03_0932 [msmX]/Bcenmc03_4383 [msmX]/Bcenmc03_6964 [msmX] (relation type not given)
  alpha-1,5-L-Arabinobiose/alpha-1,5-L-Arabinotriose/alpha-1,5-L-Arabinotetraose is linked to Bcenmc03_0932 [msmX]/Bcenmc03_4383 [msmX]/Bcenmc03_6964 [msmX] (relation type not given)
  Chitobiose is linked to Bcenmc03_0932 [msmX]/Bcenmc03_4383 [msmX]/Bcenmc03_6964 [msmX] (relation type not given)
  Phospholipid is linked to the complex of Bcenmc03_0393 [mlaF]/Bcenmc03_2909 [mlaF] + Bcenmc03_0394 [mlaE]/Bcenmc03_2910 [mlaE] + Bcenmc03_0397 [mlaC]/Bcenmc03_4560 [mlaC] + Bcenmc03_0395 [mlaD]/Bcenmc03_2908 [mlaD] + Bcenmc03_0398 [mlaB] (relation type not given)
  D-Glucose/D-Mannose is linked to the complex of Bcenmc03_0932 [msmX]/Bcenmc03_4383 [msmX]/Bcenmc03_6964 [msmX] + Bcenmc03_0931 [gtsC]/Bcenmc03_6963 [gtsC] + Bcenmc03_0930 [gtsB]/Bcenmc03_6962 [gtsB] + Bcenmc03_0929 [gtsA]/Bcenmc03_6972 [gtsA] (relation type not given)
  L-Arabinose is linked to the complex of Bcenmc03_0590 [araG]/Bcenmc03_4589 [araG] + Bcenmc03_0591 [araH]/Bcenmc03_4590 [araH] + Bcenmc03_0589 [araF]/Bcenmc03_4588 [araF] (relation type not given)
  D-Xylose is linked to the complex of Bcenmc03_6326 [xylG] + Bcenmc03_6325 [xylH] + Bcenmc03_6327 [xylF] (relation type not given)
  AI-2/D-Ribose/D-Xylose is linked to the complex of Bcenmc03_1519 [rbsA] group (Bcenmc03_1519 [rbsA], Bcenmc03_1584 [rbsA], Bcenmc03_5245 [rbsA], Bcenmc03_5464 [rbsA], Bcenmc03_6315 [rbsA]) + Bcenmc03_1518 [rbsC] group (Bcenmc03_1518 [rbsC], Bcenmc03_1585 [rbsC], Bcenmc03_5246 [rbsC], Bcenmc03_5465 [rbsC], Bcenmc03_6314 [rbsC]) + Bcenmc03_1517 [rbsB] group (Bcenmc03_1517 [rbsB], Bcenmc03_1583 [rbsB], Bcenmc03_5247 [rbsB], Bcenmc03_5463 [rbsB], Bcenmc03_6313 [rbsB]) (relation type not given)
  D-Galactofuranose is linked to the complex of Bcenmc03_6483 [ytfQ] + Bcenmc03_6482 [ytfR] + Bcenmc03_6480 [ytfT]/Bcenmc03_6481 [ytfT] (relation type not given)
  sn-Glycerol 3-phosphate is linked to the complex of Bcenmc03_0377 [ugpC] + Bcenmc03_0376 [ugpE] + Bcenmc03_0375 [ugpA] + Bcenmc03_0374 [ugpB] (relation type not given)
  myo-Inositol is linked to the complex of Bcenmc03_1403 [inositol transport system ATP-binding protein] + Bcenmc03_1404 [inositol transport system permease protein] + Bcenmc03_1402 [inositol transport system substrate-binding protein] (relation type not given)

Genes
  Bcenmc03_2966: sulfate ABC transporter, periplasmic sulfate-binding protein [K02048]
  Bcenmc03_1578: sulfate ABC transporter, periplasmic sulfate-binding protein [K23163]
  Bcenmc03_1579: sulfate ABC transporter, inner membrane subunit CysT [K02046]
  Bcenmc03_1580: sulfate ABC transporter, inner membrane subunit CysW [K02047]
  Bcenmc03_1581: sulfate ABC transporter, ATPase subunit [K02045; EC 7.3.2.3]
  Bcenmc03_2896: taurine ABC transporter, periplasmic binding protein [K15551]
  Bcenmc03_2894: binding-protein-dependent transport systems inner membrane component [K15552]
  Bcenmc03_2895: ABC transporter related [K10831; EC 7.6.2.7]
  Bcenmc03_0053: NMT1/THI5 like domain protein [K15553]
  Bcenmc03_1521: aliphatic sulfonates family ABC transporter, periplsmic ligand-binding protein [K15553]
  Bcenmc03_1998: nitrate ABC transporter, periplasmic nitrate-binding protein, putative [K15553]
  Bcenmc03_3263: NMT1/THI5 like domain protein [K15553]
  Bcenmc03_3267: aliphatic sulfonates family ABC transporter, periplsmic ligand-binding protein [K15553]
  Bcenmc03_3498: ABC nitrate/sulfonate/bicarbonate family transporter, periplasmic ligand binding protein [K15553]
  Bcenmc03_3502: ABC nitrate/sulfonate/bicarbonate family transporter, periplasmic ligand binding protein [K15553]
  Bcenmc03_3510: aliphatic sulfonates family ABC transporter, periplsmic ligand-binding protein [K15553]
  Bcenmc03_3930: ABC nitrate/sulfonate/bicarbonate transporter, periplasmic ligand binding protein [K15553]
  Bcenmc03_3990: ABC nitrate/sulfonate/bicarbonate family transporter, periplasmic ligand binding protein [K15553]
  Bcenmc03_5629: aliphatic sulfonates family ABC transporter, periplsmic ligand-binding protein [K15553]
  Bcenmc03_5871: aliphatic sulfonates family ABC transporter, periplsmic ligand-binding protein [K15553]
  Bcenmc03_6192: ABC transporter substrate binding protein [K15553]
  Bcenmc03_6201: ABC nitrate/sulfonate/bicarbonate transporter, periplasmic ligand binding protein [K15553]
  Bcenmc03_6342: aliphatic sulfonates family ABC transporter, periplsmic ligand-binding protein [K15553]
  Bcenmc03_6677: aliphatic sulfonates family ABC transporter, periplsmic ligand-binding protein [K15553]
  Bcenmc03_0051: binding-protein-dependent transport systems inner membrane component [K15554]
  Bcenmc03_1539: binding-protein-dependent transport systems inner membrane component [K15554]
  Bcenmc03_1999: binding-protein-dependent transport systems inner membrane component [K15554]
  Bcenmc03_3264: binding-protein-dependent transport systems inner membrane component [K15554]
  Bcenmc03_3503: binding-protein-dependent transport systems inner membrane component [K15554]
  Bcenmc03_3504: binding-protein-dependent transport systems inner membrane component [K15554]
  Bcenmc03_3991: binding-protein-dependent transport systems inner membrane component [K15554]
  Bcenmc03_3992: binding-protein-dependent transport systems inner membrane component [K15554]
  Bcenmc03_6194: binding-protein-dependent transport systems inner membrane component [K15554]
  Bcenmc03_6343: binding-protein-dependent transport systems inner membrane component [K15554]
  Bcenmc03_0052: ABC transporter related [K15555; EC 7.6.2.14]
  Bcenmc03_1540: ABC transporter related [K15555; EC 7.6.2.14]
  Bcenmc03_2000: ABC transporter related [K15555; EC 7.6.2.14]
  Bcenmc03_3265: ABC transporter related [K15555; EC 7.6.2.14]
  Bcenmc03_3505: ABC transporter related [K15555; EC 7.6.2.14]
  Bcenmc03_6193: ABC transporter related [K15555; EC 7.6.2.14]
  Bcenmc03_6344: ABC transporter related [K15555; EC 7.6.2.14]
  Bcenmc03_3667: molybdenum ABC transporter, periplasmic molybdate-binding protein [K02020]
  Bcenmc03_6262: extracellular solute-binding protein family 1 [K02020]
  Bcenmc03_3668: molybdate ABC transporter, inner membrane subunit [K02018]
  Bcenmc03_3669: ABC transporter related [K02017; EC 7.3.2.5]
  Bcenmc03_1183: extracellular solute-binding protein family 1 [K02012]
  Bcenmc03_3159: 2-aminoethylphosphonate ABC transport system, 1-aminoethylphosphonate-binding protein component [K02012]
  Bcenmc03_3273: extracellular solute-binding protein family 1 [K02012]
  Bcenmc03_1182: binding-protein-dependent transport systems inner membrane component [K02011]
  Bcenmc03_3161: 2-aminoethylphosphonate ABC transport system, permease protein [K02011]
  Bcenmc03_3274: binding-protein-dependent transport systems inner membrane component [K02011]
  Bcenmc03_1181: ABC transporter related [K02010; EC 7.2.2.7]
  Bcenmc03_3275: ABC transporter related [K02010; EC 7.2.2.7]
  Bcenmc03_1767: extracellular solute-binding protein family 1 [K11073]
  Bcenmc03_3015: extracellular solute-binding protein family 1 [K11073]
  Bcenmc03_1764: Ornithine carbamoyltransferase [K11074]
  Bcenmc03_3018: Ornithine carbamoyltransferase [K11074]
  Bcenmc03_1765: binding-protein-dependent transport systems inner membrane component [K11075]
  Bcenmc03_3017: binding-protein-dependent transport systems inner membrane component [K11075]
  Bcenmc03_1766: spermidine/putrescine ABC transporter ATPase subunit [K11076; EC 7.6.2.16]
  Bcenmc03_3016: spermidine/putrescine ABC transporter ATPase subunit [K11076; EC 7.6.2.16]
  Bcenmc03_4968: 2-aminoethylphosphonate ABC transporter, 2-aminoethylphosphonate binding protein [K11081]
  Bcenmc03_4971: 2-aminoethylphosphonate ABC transport system, membrane component PhnV [K11082]
  Bcenmc03_4970: 2-aminoethylphosphonate ABC transporter, permease protein [K11083]
  Bcenmc03_4969: 2-aminoethylphosphonate ABC transport system, ATP-binding component PhnT [K11084]
  Bcenmc03_5110: choline ABC transporter, periplasmic binding protein [K02002]
  Bcenmc03_5209: Substrate-binding region of ABC-type glycine betaine transport system [K02002]
  Bcenmc03_5214: choline ABC transporter, periplasmic binding protein [K02002]
  Bcenmc03_5232: choline ABC transporter, periplasmic binding protein [K02002]
  Bcenmc03_5108: choline ABC transporter, permease protein [K02001]
  Bcenmc03_5107: glycine betaine/L-proline ABC transporter, ATPase subunit [K02000; EC 7.6.2.9]
  Bcenmc03_5141: Substrate-binding region of ABC-type glycine betaine transport system [K05845]
  Bcenmc03_6582: Substrate-binding region of ABC-type glycine betaine transport system [K05845]
  Bcenmc03_5138: binding-protein-dependent transport systems inner membrane component [K05846]
  Bcenmc03_5140: binding-protein-dependent transport systems inner membrane component [K05846]
  Bcenmc03_6581: binding-protein-dependent transport systems inner membrane component [K05846]
  Bcenmc03_6583: binding-protein-dependent transport systems inner membrane component [K05846]
  Bcenmc03_5139: ABC transporter related [K05847; EC 7.6.2.9]
  Bcenmc03_6584: glycine betaine/L-proline ABC transporter, ATPase subunit [K05847; EC 7.6.2.9]
  Bcenmc03_2615: ABC transporter related [K10111; EC 7.5.2.-]
  Bcenmc03_4579: ABC transporter related [K10111; EC 7.5.2.-]
  Bcenmc03_0932: ABC transporter related [K10112; EC 7.5.2.-]
  Bcenmc03_4383: ABC transporter related [K10112; EC 7.5.2.-]
  Bcenmc03_6964: ABC transporter related [K10112; EC 7.5.2.-]
  Bcenmc03_2619: extracellular solute-binding protein family 1 [K10227]
  Bcenmc03_2618: binding-protein-dependent transport systems inner membrane component [K10228]
  Bcenmc03_2617: binding-protein-dependent transport systems inner membrane component [K10229]
  Bcenmc03_0397: toluene tolerance family protein [K07323]
  Bcenmc03_4560: toluene tolerance family protein [K07323]
  Bcenmc03_0395: Mammalian cell entry related domain protein [K02067]
  Bcenmc03_2908: Mammalian cell entry related domain protein [K02067]
  Bcenmc03_0394: protein of unknown function DUF140 [K02066]
  Bcenmc03_2910: protein of unknown function DUF140 [K02066]
  Bcenmc03_0398: conserved hypothetical protein [K07122]
  Bcenmc03_0393: ABC transporter related [K02065]
  Bcenmc03_2909: ABC transporter related [K02065]
  Bcenmc03_0929: extracellular solute-binding protein family 1 [K17315]
  Bcenmc03_6972: extracellular solute-binding protein family 1 [K17315]
  Bcenmc03_0930: binding-protein-dependent transport systems inner membrane component [K17316]
  Bcenmc03_6962: binding-protein-dependent transport systems inner membrane component [K17316]
  Bcenmc03_0931: binding-protein-dependent transport systems inner membrane component [K17317]
  Bcenmc03_6963: binding-protein-dependent transport systems inner membrane component [K17317]
  Bcenmc03_1517: periplasmic binding protein/LacI transcriptional regulator [K10439]
  Bcenmc03_1583: periplasmic binding protein/LacI transcriptional regulator [K10439]
  Bcenmc03_5247: periplasmic binding protein/LacI transcriptional regulator [K10439]
  Bcenmc03_5463: periplasmic binding protein/LacI transcriptional regulator [K10439]
  Bcenmc03_6313: periplasmic binding protein/LacI transcriptional regulator [K10439]
  Bcenmc03_1518: Monosaccharide-transporting ATPase [K10440]
  Bcenmc03_1585: Monosaccharide-transporting ATPase [K10440]
  Bcenmc03_5246: Monosaccharide-transporting ATPase [K10440]
  Bcenmc03_5465: Monosaccharide-transporting ATPase [K10440]
  Bcenmc03_6314: Monosaccharide-transporting ATPase [K10440]
  Bcenmc03_1519: ABC transporter related [K10441; EC 7.5.2.7]
  Bcenmc03_1584: ABC transporter related [K10441; EC 7.5.2.7]
  Bcenmc03_5245: ABC transporter related [K10441; EC 7.5.2.7]
  Bcenmc03_5464: ABC transporter related [K10441; EC 7.5.2.7]
  Bcenmc03_6315: ABC transporter related [K10441; EC 7.5.2.7]
  Bcenmc03_0589: Monosaccharide-transporting ATPase [K10537]
  Bcenmc03_4588: Monosaccharide-transporting ATPase [K10537]
  Bcenmc03_0591: Monosaccharide-transporting ATPase [K10538]
  Bcenmc03_4590: Monosaccharide-transporting ATPase [K10538]
  Bcenmc03_0590: ABC transporter related [K10539; EC 7.5.2.12]
  Bcenmc03_4589: ABC transporter related [K10539; EC 7.5.2.12]
  Bcenmc03_6483: periplasmic binding protein/LacI transcriptional regulator [K23508]
  Bcenmc03_6480: Monosaccharide-transporting ATPase [K23509]
  Bcenmc03_6481: Monosaccharide-transporting ATPase [K23509]
  Bcenmc03_6482: ABC transporter related [K10820; EC 7.5.2.9]
  Bcenmc03_6327: D-xylose ABC transporter, periplasmic substrate-binding protein [K10543]
  Bcenmc03_6325: Monosaccharide-transporting ATPase [K10544]
  Bcenmc03_6326: D-xylose ABC transporter, ATPase subunit [K10545; EC 7.5.2.10]
  Bcenmc03_1402: periplasmic binding protein/LacI transcriptional regulator [K17213]
  Bcenmc03_1404: Monosaccharide-transporting ATPase [K17214]
  Bcenmc03_1403: ABC transporter related [K17215]
  Bcenmc03_0374: extracellular solute-binding protein family 1 [K05813]
  Bcenmc03_0375: binding-protein-dependent transport systems inner membrane component [K05814]
  Bcenmc03_0376: binding-protein-dependent transport systems inner membrane component [K05815]
  Bcenmc03_0377: ABC transporter related [K05816; EC 7.6.2.10]
  Bcenmc03_1271: phosphate ABC transporter, periplasmic phosphate-binding protein [K02040]
  Bcenmc03_1272: phosphate ABC transporter, inner membrane subunit PstC [K02037]
  Bcenmc03_1273: phosphate ABC transporter, inner membrane subunit PstA [K02038]
  Bcenmc03_1274: phosphate ABC transporter, ATPase subunit [K02036; EC 7.3.2.1]
  Bcenmc03_0134: extracellular solute-binding protein family 3 [K10013]
  Bcenmc03_0821: extracellular solute-binding protein family 3 [K10013]
  Bcenmc03_1163: extracellular solute-binding protein family 3 [K10013]
  Bcenmc03_3685: cationic amino acid ABC transporter, periplasmic binding protein [K10013]
  Bcenmc03_4845: cationic amino acid ABC transporter, periplasmic binding protein [K10013]
  Bcenmc03_4899: extracellular solute-binding protein family 3 [K10013]
  Bcenmc03_6551: extracellular solute-binding protein family 3 [K10013]
  Bcenmc03_1154: polar amino acid ABC transporter, inner membrane subunit [K10015]
  Bcenmc03_2410: polar amino acid ABC transporter, inner membrane subunit [K10015]
  Bcenmc03_3795: polar amino acid ABC transporter, inner membrane subunit [K10015]
  Bcenmc03_1153: polar amino acid ABC transporter, inner membrane subunit [K10016]
  Bcenmc03_2409: polar amino acid ABC transporter, inner membrane subunit [K10016]
  Bcenmc03_3796: polar amino acid ABC transporter, inner membrane subunit [K10016]
  Bcenmc03_1155: ABC transporter related [K10017; EC 7.4.2.1]
  Bcenmc03_2411: ABC transporter related [K10017; EC 7.4.2.1]
  Bcenmc03_3794: ABC transporter related [K10017; EC 7.4.2.1]
  Bcenmc03_2408: cationic amino acid ABC transporter, periplasmic binding protein [K10014]
  Bcenmc03_4610: extracellular solute-binding protein family 3 [K10014]
  Bcenmc03_3441: extracellular solute-binding protein family 3 [K10036]
  Bcenmc03_3440: polar amino acid ABC transporter, inner membrane subunit [K10037]
  Bcenmc03_3439: ABC transporter related [K10038; EC 7.4.2.1]
  Bcenmc03_0636: extracellular solute-binding protein family 3 [K10001]
  Bcenmc03_2190: extracellular solute-binding protein family 3 [K10001]
  Bcenmc03_0638: polar amino acid ABC transporter, inner membrane subunit [K10002]
  Bcenmc03_0637: polar amino acid ABC transporter, inner membrane subunit [K10003]
  Bcenmc03_0639: ABC transporter related [K10004; EC 7.4.2.1]
  Bcenmc03_6597: extracellular solute-binding protein family 3 [K10018]
  Bcenmc03_6595: polar amino acid ABC transporter, inner membrane subunit [K10019]
  Bcenmc03_6596: polar amino acid ABC transporter, inner membrane subunit [K10020]
  Bcenmc03_6594: ABC transporter related [K10021; EC 7.4.2.1]
  Bcenmc03_0433: extracellular solute-binding protein family 3 [K02424]
  Bcenmc03_1529: extracellular solute-binding protein family 3 [K02424]
  Bcenmc03_3156: extracellular solute-binding protein family 3 [K02424]
  Bcenmc03_1528: polar amino acid ABC transporter, inner membrane subunit [K10009]
  Bcenmc03_3155: polar amino acid ABC transporter, inner membrane subunit [K10009]
  Bcenmc03_3154: ABC transporter related [K10010; EC 7.4.2.1]
  Bcenmc03_6800: extracellular solute-binding protein family 3 [K23055]
  Bcenmc03_6801: polar amino acid ABC transporter, inner membrane subunit [K23056]
  Bcenmc03_6802: polar amino acid ABC transporter, inner membrane subunit [K23057]
  Bcenmc03_6799: ABC transporter related [K23058; EC 7.4.2.1]
  Bcenmc03_0103: ABC branched-chain amino acid family transporter, periplasmic ligand binding protein [K01999]
  Bcenmc03_0106: Extracellular ligand-binding receptor [K01999]
  Bcenmc03_0129: Extracellular ligand-binding receptor [K01999]
  Bcenmc03_0260: Extracellular ligand-binding receptor [K01999]
  Bcenmc03_1141: Extracellular ligand-binding receptor [K01999]
  Bcenmc03_2279: ABC branched chain amino acid family transporter, periplasmic ligand binding protein [K01999]
  Bcenmc03_2482: ABC branched chain amino acid family transporter, periplasmic ligand binding protein [K01999]
  Bcenmc03_3401: Extracellular ligand-binding receptor [K01999]
  Bcenmc03_3428: Extracellular ligand-binding receptor [K01999]
  Bcenmc03_3937: Extracellular ligand-binding receptor [K01999]
  Bcenmc03_4030: Extracellular ligand-binding receptor [K01999]
  Bcenmc03_4047: Extracellular ligand-binding receptor [K01999]
  Bcenmc03_4954: Extracellular ligand-binding receptor [K01999]
  Bcenmc03_4960: Extracellular ligand-binding receptor [K01999]
  Bcenmc03_5268: Extracellular ligand-binding receptor [K01999]
  Bcenmc03_5905: ABC branched chain amino acid family transporter, periplasmic ligand binding protein [K01999]
  Bcenmc03_5995: Extracellular ligand-binding receptor [K01999]
  Bcenmc03_6241: Extracellular ligand-binding receptor [K01999]
  Bcenmc03_6575: ABC-type branched-chain amino acid transport system periplasmic component [K01999]
  Bcenmc03_6628: Extracellular ligand-binding receptor [K01999]
  Bcenmc03_0104: inner-membrane translocator [K01997]
  Bcenmc03_0107: inner-membrane translocator [K01997]
  Bcenmc03_1392: inner-membrane translocator [K01997]
  Bcenmc03_2522: inner-membrane translocator [K01997]
  Bcenmc03_3936: inner-membrane translocator [K01997, K01998]
  Bcenmc03_5269: inner-membrane translocator [K01997]
  Bcenmc03_6242: inner-membrane translocator [K01997]
  Bcenmc03_6574: inner-membrane translocator [K01997]
  Bcenmc03_0105: inner-membrane translocator [K01998]
  Bcenmc03_0108: ABC transporter related [K01995, K01998]
  Bcenmc03_1393: inner-membrane translocator [K01998]
  Bcenmc03_2521: inner-membrane translocator [K01998]
  Bcenmc03_5270: inner-membrane translocator [K01998]
  Bcenmc03_6243: inner-membrane translocator [K01998]
  Bcenmc03_6573: inner-membrane translocator [K01998]
  Bcenmc03_0101: ABC transporter related [K01995]
  Bcenmc03_1394: ABC transporter related [K01995]
  Bcenmc03_2520: ABC transporter related [K01995]
  Bcenmc03_3935: ABC transporter related [K01995]
  Bcenmc03_5271: ABC transporter related [K01995]
  Bcenmc03_6244: ABC transporter related [K01995]
  Bcenmc03_6572: ABC transporter related [K01995]
  Bcenmc03_0102: ABC transporter related [K01996]
  Bcenmc03_0109: ABC transporter related [K01996]
  Bcenmc03_1395: ABC transporter related [K01996]
  Bcenmc03_2519: ABC transporter related [K01996]
  Bcenmc03_3934: ABC transporter related [K01996]
  Bcenmc03_5272: ABC transporter related [K01996]
  Bcenmc03_6245: ABC transporter related [K01996]
  Bcenmc03_6571: ABC transporter related [K01996]
  Bcenmc03_1020: lipoprotein, YaeC family [K02073]
  Bcenmc03_2844: lipoprotein, YaeC family [K02073]
  Bcenmc03_3974: NLPA lipoprotein [K02073]
  Bcenmc03_4843: lipoprotein, YaeC family [K02073]
  Bcenmc03_4929: NLPA lipoprotein [K02073]
  Bcenmc03_1019: binding-protein-dependent transport systems inner membrane component [K02072]
  Bcenmc03_4932: binding-protein-dependent transport systems inner membrane component [K02072]
  Bcenmc03_1018: ABC transporter related [K02071]
  Bcenmc03_4931: ABC transporter related [K02071]
  Bcenmc03_0880: urea ABC transporter, urea binding protein [K11959]
  Bcenmc03_4261: ABC branched chain amino acid family transporter, periplasmic ligand binding protein [K11959]
  Bcenmc03_5668: branched-chain amino acid ABC transporter, periplasmic amino acid-binding protein [K11959]
  Bcenmc03_5900: Extracellular ligand-binding receptor [K11959]
  Bcenmc03_0879: urea ABC transporter, permease protein UrtB [K11960]
  Bcenmc03_4265: inner-membrane translocator [K11960]
  Bcenmc03_5669: urea ABC transporter, permease protein UrtB [K11960]
  Bcenmc03_5901: inner-membrane translocator [K11960]
  Bcenmc03_0878: urea ABC transporter, permease protein UrtC [K11961]
  Bcenmc03_4264: inner-membrane translocator [K11961]
  Bcenmc03_5670: urea ABC transporter, permease protein UrtC [K11961]
  Bcenmc03_5902: ABC transporter related [K11961, K11962]
  Bcenmc03_0877: urea ABC transporter, ATP-binding protein UrtD [K11962]
  Bcenmc03_4263: ABC transporter related [K11962]
  Bcenmc03_5671: urea ABC transporter, ATP-binding protein UrtD [K11962]
  Bcenmc03_0876: urea ABC transporter, ATP-binding protein UrtE [K11963]
  Bcenmc03_4262: ABC transporter related [K11963]
  Bcenmc03_5672: urea ABC transporter, ATP-binding protein UrtE [K11963]
  Bcenmc03_5903: ABC transporter related [K11963]
  Bcenmc03_4730: extracellular solute-binding protein family 5 [K15580]
  Bcenmc03_4731: binding-protein-dependent transport systems inner membrane component [K15581]
  Bcenmc03_4732: binding-protein-dependent transport systems inner membrane component [K15582]
  Bcenmc03_4733: oligopeptide/dipeptide ABC transporter, ATPase subunit [K15583]
  Bcenmc03_4734: oligopeptide/dipeptide ABC transporter, ATPase subunit [K10823]
  Bcenmc03_2938: extracellular solute-binding protein family 5 [K12368]
  Bcenmc03_3064: extracellular solute-binding protein family 5 [K12368]
  Bcenmc03_3508: extracellular solute-binding protein family 5 [K12368]
  Bcenmc03_3063: Alkaline phosphatase [K12369]
  Bcenmc03_3062: binding-protein-dependent transport systems inner membrane component [K12370]
  Bcenmc03_3061: oligopeptide/dipeptide ABC transporter, ATPase subunit [K12371]
  Bcenmc03_3060: oligopeptide/dipeptide ABC transporter, ATPase subunit [K12372]
  Bcenmc03_3353: extracellular solute-binding protein family 5 [K13889]
  Bcenmc03_3352: binding-protein-dependent transport systems inner membrane component [K13890]
  Bcenmc03_3351: binding-protein-dependent transport systems inner membrane component [K13891]
  Bcenmc03_3354: oligopeptide/dipeptide ABC transporter, ATPase subunit [K13892]
  Bcenmc03_1725: extracellular solute-binding protein family 5 [K13893]

Compounds on the reference map, across all species
Orthophosphate; L-Glutamate; D-Glucose; Heme; Manganese; Glycine; Zinc cation; L-Alanine; L-Lysine; L-Aspartate; Glutathione; Sulfate; L-Arginine; L-Glutamine; L-Serine; Copper; L-Ornithine; L-Phenylalanine; Urea; Nitrite; Sucrose; sn-Glycerol 3-phosphate; D-Fructose; Oligopeptide; Dipeptide; Choline; Glycerol; Biotin; D-Ribose; L-Leucine; Putrescine; L-Histidine; myo-Inositol; N-Acetyl-D-glucosamine; L-Proline; L-Amino acid; D-Mannose; Cobalt ion; D-Xylose; L-Valine; Cellobiose; L-Threonine; Maltose; Adenosine; Lactose; Nitrate; Taurine; Riboflavin; L-Arabinose; HCO3-; Nickel; Inosine; Uridine; Spermidine; Thiosulfate; Deoxyguanosine; D-Galacturonate; Lipopolysaccharide; Thiamine; Xylitol; Guanosine; Mannitol; L-Isoleucine; 5-Aminolevulinate; Pectate; Cytidine; Carnitine; L-Cystine; Raffinose; Erythritol; Deoxyuridine; Deoxyadenosine; Betaine; D-Sorbitol; D-Methionine; Phospholipid; Deoxycytidine; Choline sulfate; Cyclomaltodextrin; alpha,alpha-Trehalose; Orthophosphoric monoester; Hydroxyproline; Inositol 1-phosphate; 4-Trimethylammoniobutanoate; 4-Amino-5-hydroxymethyl-2-methylpyrimidine; Sodium cation; Cyanate; D-Allose; Phthalate; Xylobiose; Bacitracin; Chitobiose; Nopaline; D-Rhamnose; Xanthosine; Lipoprotein; Maltotriose; Maltodextrin; Oleandomycin; Isomaltotriose; Digalacturonate; 2-Aminoethylphosphonate; Galactose oligosaccharide; Methyl beta-D-galactoside; (E)-4-(Trimethylammonio)but-2-enoate; Octopine; Ciprofloxacin; Melibiose; Deoxyinosine; Vitamin B12; Fe(III)hydroxamate; Fe(III)dicitrate; Fe-enterobactin; Molybdate; Norfloxacin; Capsular polysaccharide; Lipo-oligosaccharide; Teichoic acid; Hemine; Sparfloxacin; Moxifloxacin; Polymyxin B; Colistin sulfate; Fe2+; Fe3+; Alkanesulfonate; Coelichelin; AI-2; Mannopine; Nickel(2+); N-Formyl-4-amino-5-aminomethyl-2-methylpyrimidine; alpha-1,5-L-Arabinobiose; alpha-1,5-L-Arabinotriose; alpha-1,5-L-Arabinotetraose; Aldotetraouronic acid; Tungstate; D-Galactofuranose; S-Methyl-L-cysteine; Maltotetraose

This pathway is ABC transporters - Burkholderia orbicola.
KEGG pathway bcm02010
Class: Environmental Information Processing > Membrane transport

The ATP-binding cassette (ABC) transporters form one of the largest known protein families, and are widespread in bacteria, archaea, and eukaryotes. They couple ATP hydrolysis to active transport of a wide variety of substrates such as ions, sugars, lipids, sterols, peptides, proteins, and drugs. The structure of a prokaryotic ABC transporter usually consists of three components; typically two integral membrane proteins each having six transmembrane segments, two peripheral proteins that bind and hydrolyze ATP, and a periplasmic (or lipoprotein) substrate-binding protein. Many of the genes for the three components form operons as in fact observed in many bacterial and archaeal genomes. On the other hand, in a typical eukaryotic ABC transporter, the membrane spanning protein and the ATP-binding protein are fused, forming a multi-domain protein with the membrane-spanning domain (MSD) and the nucleotide-binding domain (NBD).
